Organism: Thermotoga maritima MSB8, genome GCF_000008545.1 (Thermotogota); 7 of 16 orthologous groups of one pathway present.

- GltA, Citrate synthase (COG0372; EC 2.3.3.16): TM_RS01490 (WP_004083006.1, 367 aa)
  oxaloacetate + acetyl-CoA + H2O = citrate + CoA + H(+)
- Icd, Isocitrate dehydrogenase (COG0538; EC 1.1.1.42): TM_RS05835 (WP_004080233.1, 399 aa)
  D-threo-isocitrate + NADP(+) = 2-oxoglutarate + CO2 + NADPH
- LeuB, Isocitrate dehydrogenase (COG0473; EC 1.1.1.42): TM_RS02860 (WP_004081326.1, 354 aa)
  D-threo-isocitrate + NADP(+) = 2-oxoglutarate + CO2 + NADPH
- SdhA, Succinate dehydrogenase, flavoprotein subunit (COG1053; EC 1.3.5.1): TM_RS02165 (WP_004083312.1, 664 aa)
  a quinone + succinate = fumarate + a quinol
- TtdA, Fumarate hydratase class I, N-terminal domain (COG1951; EC 4.2.1.2): TM_RS02780 (WP_004081365.1, 272 aa)
  (S)-malate = fumarate + H2O
- FumA, Fumarate hydratase class I, C-terminal domain (COG1838; EC 4.2.1.2): TM_RS02785 (WP_004081363.1, 164 aa), TM_RS03500 (WP_008192645.1, 157 aa)
  (S)-malate = fumarate + H2O
- Mdh, Malate dehydrogenase (COG0039; EC 1.1.1.37): TM_RS09490 (WP_004082418.1, 319 aa)
  (S)-malate + NAD(+) = oxaloacetate + NADH + H(+)
Not found in this genome: AcnA (COG1048), AcnB (COG1049), IcdM (COG2838), SucA (COG0567), SucD (COG0074), SucC (COG0045), SdhB/FrdB (COG0479), FumC (COG0114), AllD (COG2055)

Pathway or system: TCA cycle.
